IMP biosynthesis via de novo pathway in Fusarium albosuccineum

Class: Purine metabolism. Proteins placed by automatic annotation (unreviewed entries).

Sub-pathway: 5-amino-1-(5-phospho-D-ribosyl)imidazole from N(2)-formyl-N(1)-(5-phospho-D-ribosyl)glycinamide
Step 1 of 2: phosphoribosylformylglycinamidine synthase (EC 6.3.5.3). Genes: FALBO_1302 (A0A8H4LNI9)
  N(2)-formyl-N(1)-(5-phospho-beta-D-ribosyl)glycinamide + L-glutamine + ATP + H2O = 2-formamido-N(1)-(5-O-phospho-beta-D-ribosyl)acetamidine + L-glutamate + ADP + phosphate + H(+) [RHEA:17129]
Step 2 of 2: phosphoribosylformylglycinamidine cyclo-ligase (EC 6.3.3.1). Genes: FALBO_935 (A0A8H4PE14)
  2-formamido-N(1)-(5-O-phospho-beta-D-ribosyl)acetamidine + ATP = 5-amino-1-(5-phospho-beta-D-ribosyl)imidazole + ADP + phosphate + H(+) [RHEA:23032]
Step 2 of 2: phosphoribosylformylglycinamidine cyclo-ligase (EC 6.3.3.1); phosphoribosylamine--glycine ligase (EC 6.3.4.13). Genes: FALBO_804 (A0A8H4LME6)
  2-formamido-N(1)-(5-O-phospho-beta-D-ribosyl)acetamidine + ATP = 5-amino-1-(5-phospho-beta-D-ribosyl)imidazole + ADP + phosphate + H(+) [RHEA:23032]
  5-phospho-beta-D-ribosylamine + glycine + ATP = N(1)-(5-phospho-beta-D-ribosyl)glycinamide + ADP + phosphate + H(+) [RHEA:17453]

Sub-pathway: 5-amino-1-(5-phospho-D-ribosyl)imidazole-4-carboxylate from 5-amino-1-(5-phospho-D-ribosyl)imidazole (carboxylase route)
Step 1 of 1: phosphoribosylaminoimidazole carboxylase (EC 4.1.1.21). Genes: FALBO_11853 (A0A8H4L4A8)
  5-amino-1-(5-phospho-D-ribosyl)imidazole-4-carboxylate + H(+) = 5-amino-1-(5-phospho-beta-D-ribosyl)imidazole + CO2 [RHEA:10792]

Sub-pathway: 5-amino-1-(5-phospho-D-ribosyl)imidazole-4-carboxamide from 5-amino-1-(5-phospho-D-ribosyl)imidazole-4-carboxylate
Step 2 of 2: adenylosuccinate lyase (EC 4.3.2.2). Genes: FALBO_8731 (A0A8H4LA95)
  (2S)-2-[5-amino-1-(5-phospho-beta-D-ribosyl)imidazole-4-carboxamido]succinate = 5-amino-1-(5-phospho-beta-D-ribosyl)imidazole-4-carboxamide + fumarate [RHEA:23920]
  N(6)-(1,2-dicarboxyethyl)-AMP = fumarate + AMP [RHEA:16853]

Sub-pathway: IMP from 5-formamido-1-(5-phospho-D-ribosyl)imidazole-4-carboxamide
Step 1 of 1: IMP cyclohydrolase (EC 3.5.4.10); phosphoribosylaminoimidazolecarboxamide formyltransferase (EC 2.1.2.3). Genes: FALBO_14915 (A0A8H4PF83)
  IMP + H2O = 5-formamido-1-(5-phospho-D-ribosyl)imidazole-4-carboxamide [RHEA:18445]
  (6R)-10-formyltetrahydrofolate + 5-amino-1-(5-phospho-beta-D-ribosyl)imidazole-4-carboxamide = 5-formamido-1-(5-phospho-D-ribosyl)imidazole-4-carboxamide + (6S)-5,6,7,8-tetrahydrofolate [RHEA:22192]

Not placed at a step:
Other members. Genes: FALBO_16556 (A0A8H4KHP7), FALBO_6737 (A0A8H4LBJ4), FALBO_1297 (A0A8H4PIJ8)
